Corynebacterium-Pseudopelargi (paromita98/RECONSTRUCTION-OF-GENOME-SCALE-METABOLIC-MODEL): gamma-hexachlorocyclohexane degradation
Organism: Corynebacterium pseudopelargi
3 reactions and 5 genes.

1. 3-oxoadipate:NAD+ oxidoreductase, EC 1.3.1.32
   H+ + NADH + Maleylacetate -> NAD + 3-Oxoadipate  (cytosol)
   Genes: NZ_CP033898_1_149872_148388 or NZ_CP033898_1_1668525_1667101 or NZ_CP033898_1_1733882_1732407 or NZ_CP033898_1_1740717_1742171 or NZ_CP033898_1_743720_742254
   KEGG R02988; MetaNetX MNXR107871

2. 3-oxoadipate:NADP+ oxidoreductase, EC 1.3.1.32
   H+ + NADPH + Maleylacetate -> NADP + 3-Oxoadipate  (cytosol)
   Genes: NZ_CP033898_1_149872_148388 or NZ_CP033898_1_1668525_1667101 or NZ_CP033898_1_1733882_1732407 or NZ_CP033898_1_1740717_1742171 or NZ_CP033898_1_743720_742254
   KEGG R02989; MetaNetX MNXR107872

3. maleylacetate reductase, EC 1.3.1.32
   H+ + NADH + 5-Methylmaleylacetate -> NAD + 2-Methyl-3-oxoadipate  (cytosol)
   Genes: NZ_CP033898_1_149872_148388 or NZ_CP033898_1_1668525_1667101 or NZ_CP033898_1_1733882_1732407 or NZ_CP033898_1_1740717_1742171 or NZ_CP033898_1_743720_742254